A KEGG organism pathway
Organism: Sphingorhabdus lacus (Prokaryotes > Bacteria > Alphaproteobacteria > Sphingorhabdus)
The steps and any description are KEGG's general ones. This genome's genes are matched to them by orthology.
Only part of this genome's gene assignments is listed here.

Reaction sequence 1 (genes listed for only part of it)
1. Acetyl-CoA => Pyruvate. 2 Reduced ferredoxin + Acetyl-CoA + CO2 + 2 H+ <=> 2 Oxidized ferredoxin + Pyruvate + CoA (R01196, EC 1.2.7.11). Catalysed by 2-oxoglutarate/2-oxoacid ferredoxin oxidoreductase subunit alpha: EUU25_05570; 2-oxoglutarate/2-oxoacid ferredoxin oxidoreductase subunit beta: EUU25_05565.
2. Pyruvate => Phosphoenolpyruvate. ATP + Pyruvate + Orthophosphate <=> AMP + Phosphoenolpyruvate + Diphosphate (R00206, EC 2.7.9.1). Catalysed by pyruvate, orthophosphate dikinase: EUU25_08195.
3. Phosphoenolpyruvate => Oxaloacetate. Orthophosphate + Oxaloacetate <=> H2O + Phosphoenolpyruvate + CO2 (R00345, EC 4.1.1.31). Catalysed by phosphoenolpyruvate carboxylase: EUU25_12290.
4. Oxaloacetate => (S)-Malate. (S)-Malate + NAD+ <=> Oxaloacetate + NADH + H+ (R00342, EC 1.1.1.37). Catalysed by malate dehydrogenase: mdh (EUU25_12490).
5. (S)-Malate <=> Fumarate. (S)-Malate <=> Fumarate + H2O (R01082, EC 4.2.1.2). Catalysed by fumarate hydratase, class I: EUU25_15570; fumarate hydratase, class II: fumC (EUU25_02860).
6. Fumarate <=> Succinate. Quinone + Succinate <=> Hydroquinone + Fumarate (R02164, EC 1.3.5.1). Catalysed by succinate dehydrogenase flavoprotein subunit: EUU25_04735; succinate dehydrogenase iron-sulfur subunit: EUU25_12470; succinate dehydrogenase cytochrome b subunit: sdhC (EUU25_04745); succinate dehydrogenase membrane anchor subunit: sdhD (EUU25_04740).
7. Succinate => Succinyl-CoA. ATP + Succinate + CoA <=> ADP + Orthophosphate + Succinyl-CoA (R00405, EC 6.2.1.5). Catalysed by succinyl-CoA synthetase alpha subunit: sucD (EUU25_12495); succinyl-CoA synthetase beta subunit: EUU25_11805.
8. Succinyl-CoA => 2-Oxoglutarate. 2 Reduced ferredoxin + Succinyl-CoA + CO2 + 2 H+ <=> 2 Oxidized ferredoxin + 2-Oxoglutarate + CoA (R01197, EC 1.2.7.11, 1.2.7.3). Catalysed by 2-oxoglutarate/2-oxoacid ferredoxin oxidoreductase subunit alpha: EUU25_05570; 2-oxoglutarate/2-oxoacid ferredoxin oxidoreductase subunit beta: EUU25_05565.
9. 2-Oxoglutarate => Isocitrate. Isocitrate + NADP+ <=> 2-Oxoglutarate + CO2 + NADPH + H+ (R00267, EC 1.1.1.42). Catalysed by isocitrate dehydrogenase: EUU25_05695.
10. Isocitrate => cis-Aconitate. Isocitrate <=> cis-Aconitate + H2O (R01900, EC 4.2.1.3). Catalysed by aconitate hydratase: acnA (EUU25_02775).
11. cis-Aconitate => Citrate. Citrate <=> cis-Aconitate + H2O (R01325, EC 4.2.1.3). Catalysed by aconitate hydratase: acnA.
12. Citrate => (3S)-Citryl-CoA. Reaction R01322.
13. (3S)-Citryl-CoA => Oxaloacetate + Acetyl-CoA. Reaction R00354.

Further reactions
* Acetyl-CoA => Malonyl-CoA. ATP + Acetyl-CoA + HCO3- <=> ADP + Orthophosphate + Malonyl-CoA (R00742, EC 6.4.1.2). Catalysed by acetyl-CoA carboxylase, biotin carboxylase subunit: accC (EUU25_15080); acetyl-CoA carboxylase carboxyl transferase subunit alpha: EUU25_07655; acetyl-CoA carboxylase carboxyl transferase subunit beta: EUU25_03535; acetyl-CoA carboxylase biotin carboxyl carrier protein: accB (EUU25_15085).
* (S)-Methylmalonyl-CoA => (R)-Methylmalonyl-CoA. (R)-Methylmalonyl-CoA <=> (S)-Methylmalonyl-CoA (R02765, EC 5.1.99.1). Catalysed by methylmalonyl-CoA/ethylmalonyl-CoA epimerase: mce (EUU25_03970).
* (R)-Methylmalonyl-CoA <=> Succinyl-CoA (R00833, EC 5.4.99.2). Catalysed by methylmalonyl-CoA mutase: EUU25_03960.
* 2-Methylfumaryl-CoA <=> 3-Methylfumaryl-CoA (R09283, EC 5.4.1.3). Catalysed by 2-methylfumaryl-CoA isomerase: EUU25_06500.
* 3-Methylfumaryl-CoA => (3S)-Citramalyl-CoA. 3-Methylfumaryl-CoA + H2O <=> (3S)-Citramalyl-CoA (R09282, EC 4.2.1.153). Catalysed by 3-methylfumaryl-CoA hydratase: EUU25_00770, EUU25_06485.
* Acetoacetyl-CoA => Acetyl-CoA. 2 Acetyl-CoA <=> CoA + Acetoacetyl-CoA (R00238, EC 2.3.1.16, 2.3.1.9). Catalysed by acetyl-CoA C-acetyltransferase: EUU25_02520, EUU25_06495, EUU25_08400, EUU25_08570, EUU25_11490, EUU25_11515, EUU25_14950, EUU25_15710.
* 10-Formyltetrahydrofolate => 5,10-Methenyltetrahydrofolate. 5,10-Methenyltetrahydrofolate + H2O <=> 10-Formyltetrahydrofolate + H+ (R01655, EC 3.5.4.9). Catalysed by methylenetetrahydrofolate dehydrogenase (NADP+) / methenyltetrahydrofolate cyclohydrolase: folD (EUU25_12820).
* 5,10-Methenyltetrahydrofolate => 5,10-Methylenetetrahydrofolate. 5,10-Methylenetetrahydrofolate + NADP+ <=> 5,10-Methenyltetrahydrofolate + NADPH (R01220, EC 1.5.1.5). Catalysed by methylenetetrahydrofolate dehydrogenase (NADP+) / methenyltetrahydrofolate cyclohydrolase: folD.
* 5,10-Methylenetetrahydrofolate => 5-Methyltetrahydrofolate. 5-Methyltetrahydrofolate + NAD+ <=> 5,10-Methylenetetrahydrofolate + NADH + H+ (R07168, EC 1.5.1.54). Catalysed by methylenetetrahydrofolate reductase (NADH): EUU25_11900.
* Acetate => Acetyl-CoA. ATP + Acetate + CoA <=> AMP + Diphosphate + Acetyl-CoA (R00235, EC 6.2.1.1). Catalysed by acetyl-CoA synthetase: acs (EUU25_02510).

This pathway is Carbon fixation pathways in prokaryotes - Sphingorhabdus lacus.
KEGG pathway slaa00720
Class: Metabolism > Energy metabolism
